Photosynthesis > photophosphorylation > photosystem II > photosynthetic acclimation > thylakoid grana stacking
Oropetium thomaeum, MapMan bin assignment (PLAZA 5.0)

Identifier: 1.1.1.5.4
Parent bin: Photosynthesis > photophosphorylation > photosystem II > photosynthetic acclimation
Child terms with annotated genes: Photosynthesis > photophosphorylation > photosystem II > photosynthetic acclimation > thylakoid grana stacking > regulatory factor (RIQ) (3); Photosynthesis > photophosphorylation > photosystem II > photosynthetic acclimation > thylakoid grana stacking > regulatory factor (CURT) (9)

Photosynthesis > photophosphorylation > photosystem II > photosynthetic acclimation > thylakoid grana stacking > regulatory factor (RIQ) (3):
Ot_Chr10_g21784, Ot_Chr3_gn33670, Ot_Un52_g19551

Photosynthesis > photophosphorylation > photosystem II > photosynthetic acclimation > thylakoid grana stacking > regulatory factor (CURT) (9):
Ot_Chr2_g17124 Ot_Chr3_gn34409 Ot_Chr2_g05640 Ot_Chr1_g19137 Ot_Chr1_g21717 Ot_Chr7_g13265 Ot_Chr1_g04283 Ot_Chr2_gn32445 Ot_Chr9_g02265
